# Nicotinate and nicotinamide metabolism - Vibrio kanaloae
KEGG pathway vka00760
Organism: Vibrio kanaloae (Prokaryotes > Bacteria > other Gammaproteobacteria > Vibrio)
Derived from the reference map by orthology, which does not show that the pathway is active here.
Class: Metabolism > Metabolism of cofactors and vitamins

NAD biosynthesis, aspartate => quinolinate => NAD (module M00115, complete in this genome)
(1) L-Aspartate => Iminoaspartate. L-Aspartate + Oxygen <=> Iminoaspartate + Hydrogen peroxide (R00481, EC 1.4.3.16). Catalysed by L-aspartate oxidase: nadB (BTD91_08680).
(2) Iminoaspartate => Quinolinate. Quinolinate + 2 H2O + Orthophosphate <=> Iminoaspartate + Glycerone phosphate (R04292, EC 2.5.1.72). Catalysed by quinolinate synthase: nadA (BTD91_01005).
(3) Quinolinate => Nicotinate D-ribonucleotide. Nicotinate D-ribonucleotide + Diphosphate + CO2 <=> Quinolinate + 5-Phospho-alpha-D-ribose 1-diphosphate (R03348, EC 2.4.2.19). Catalysed by nicotinate-nucleotide pyrophosphorylase (carboxylating): nadC (BTD91_09095).
(4) Nicotinate D-ribonucleotide <=> Deamino-NAD+. ATP + Nicotinate D-ribonucleotide <=> Diphosphate + Deamino-NAD+ (R03005, EC 2.7.7.18). Catalysed by nicotinate-nucleotide adenylyltransferase: BTD91_18470.
(5) Deamino-NAD+ => NAD+. ATP + Deamino-NAD+ + Ammonia <=> AMP + Diphosphate + NAD+ (R00189, EC 6.3.1.5). Catalysed by NAD+ synthase: nadE (BTD91_18465).

Further reactions
  Succinate semialdehyde => Succinate. Succinate semialdehyde + NAD+ + H2O <=> Succinate + NADH + H+ (R00713, EC 1.2.1.16). Catalysed by succinate-semialdehyde dehydrogenase / glutarate-semialdehyde dehydrogenase: BTD91_16545, BTD91_18365.
  Succinate semialdehyde => Succinate. Succinate semialdehyde + NADP+ + H2O <=> Succinate + NADPH + H+ (R00714, EC 1.2.1.16, 1.2.1.79). Catalysed by succinate-semialdehyde dehydrogenase / glutarate-semialdehyde dehydrogenase: BTD91_16545, BTD91_18365.
  Nicotinate D-ribonucleotide => Nicotinate D-ribonucleoside. Nicotinate D-ribonucleotide + H2O <=> Nicotinate D-ribonucleoside + Orthophosphate (R03346, EC 3.1.3.5). Catalysed by 5'-nucleotidase: BTD91_20375; 5'/3'-nucleotidase: surE (BTD91_08790); 5'-nucleotidase / UDP-sugar diphosphatase: BTD91_09850.
  Nicotinate D-ribonucleoside <=> Nicotinate. Nicotinate D-ribonucleoside + Orthophosphate <=> Nicotinate + alpha-D-Ribose 1-phosphate + H+ (R02295, EC 2.4.2.1). Catalysed by purine-nucleoside phosphorylase: deoD (BTD91_09515), deoD (BTD91_18145).
  Deamino-NAD+ => Nicotinate D-ribonucleotide. Deamino-NAD+ + H2O <=> AMP + Nicotinate D-ribonucleotide (R03004, EC 3.6.1.22, 3.6.1.9). Catalysed by NAD+ diphosphatase: nudC (BTD91_07210); nucleoside triphosphate diphosphatase: mazG (BTD91_08755).
  NAD+ => Nicotinamide D-ribonucleotide. NAD+ + H2O <=> AMP + Nicotinamide D-ribonucleotide (R00103, EC 3.6.1.22, 3.6.1.9). Catalysed by NAD+ diphosphatase: nudC; nucleoside triphosphate diphosphatase: mazG.
  Nicotinamide D-ribonucleotide <=> NAD+. ATP + Nicotinamide D-ribonucleotide <=> Diphosphate + NAD+ (R00137, EC 2.7.7.18). Catalysed by nicotinate-nucleotide adenylyltransferase: BTD91_18470.
  NAD+ => NADP+. ATP + NAD+ <=> ADP + NADP+ (R00104, EC 2.7.1.23). Catalysed by NAD+ kinase: nadK (BTD91_09770).
  NAD+ <=> NADP+. NADPH + NAD+ <=> NADP+ + NADH (R00112, EC 1.6.1.1). Catalysed by NAD(P) transhydrogenase: sthA (BTD91_07000).
  NAD+ => Nicotinamide. NAD+ + Histone N6-acetyl-L-lysine + H2O <=> Nicotinamide + Histone-L-lysine + O-Acetyl-ADP-ribose + H+ (R10633, EC 2.3.1.286). Catalysed by NAD-dependent protein deacetylase/lipoamidase: cobB (BTD91_13935).
  NAD+ => Nicotinamide. NAD+ + Protein N6-acetyl-L-lysine + H2O <=> Nicotinamide + Protein lysine + O-Acetyl-ADP-ribose + H+ (R10634, EC 2.3.1.286). Catalysed by NAD-dependent protein deacetylase/lipoamidase: cobB.
  NAD+ <=> NADP+. NADPH + NAD+ + H+ <=> NADP+ + NADH + H+ (R13176, EC 7.1.1.1). Catalysed by proton-translocating NAD(P)+ transhydrogenase subunit alpha: pntA (BTD91_20140); proton-translocating NAD(P)+ transhydrogenase subunit beta: pntB (BTD91_20145).
  Nicotinamide D-ribonucleotide => Nicotinate D-ribonucleotide. Nicotinamide D-ribonucleotide + H2O <=> Nicotinate D-ribonucleotide + Ammonia (R02322, EC 3.5.1.42). Catalysed by nicotinamide-nucleotide amidase: pncC (BTD91_08815).
  Nicotinamide D-ribonucleotide => Nicotinamide-beta-riboside. Nicotinamide D-ribonucleotide + H2O <=> Nicotinamide-beta-riboside + Orthophosphate (R02323, EC 3.1.3.5). Catalysed by 5'-nucleotidase: BTD91_20375; 5'/3'-nucleotidase: surE; 5'-nucleotidase / UDP-sugar diphosphatase: BTD91_09850.
  Nicotinamide-beta-riboside <=> Nicotinamide. Nicotinamide-beta-riboside + Orthophosphate <=> Nicotinamide + alpha-D-Ribose 1-phosphate (R02294, EC 2.4.2.1). Catalysed by purine-nucleoside phosphorylase: deoD.

Modules complete in this genome
  NAD biosynthesis, aspartate => quinolinate => NAD (M00115)
